EIF5A hypusination in Eudyptula minor

Class: Protein modification. Proteins placed by automatic annotation (unreviewed entries).

Member: deoxyhypusine monooxygenase (EC 1.14.99.29). Genes: DOHH (FQV19_0017749, A0A8J4J599)
  [eIF5A protein]-deoxyhypusine + AH2 + O2 = [eIF5A protein]-hypusine + A + H2O [RHEA:14101]
